Pathway: Starch and sucrose metabolism - Nonlabens marinus
KEGG pathway nmf00500
Organism: Nonlabens marinus (Prokaryotes > Bacteria > Bacteroidota > Nonlabens)
Derived from the reference map by orthology, which does not show that the pathway is active here.
Only part of this genome's gene assignments is listed here.
Class: Metabolism > Carbohydrate metabolism

Reactions:
  ADP-glucose => Amylose. ADP-glucose + Amylose <=> ADP + Amylose (R02421, EC 2.4.1.21). Catalysed by starch synthase: NMS_0717.
  D-Glucose 1-phosphate <=> D-Glucose 6-phosphate (R08639, EC 5.4.2.2). Catalysed by phosphoglucomutase: NMS_2600.
  beta-D-Glucose 1-phosphate <=> D-Glucose 6-phosphate (R11310, EC 5.4.2.6). Catalysed by beta-phosphoglucomutase: NMS_0415.
  D-Glucose 6-phosphate <=> D-Fructose 6-phosphate (R00771, EC 5.3.1.9). Catalysed by glucose-6-phosphate isomerase: NMS_0559.
  Starch <=> Dextrin + Maltose (R02112, EC 3.2.1.1). Catalysed by alpha-amylase: NMS_1952.
  Maltose => D-Glucose + beta-D-Glucose 1-phosphate. Maltose + Orthophosphate <=> D-Glucose + beta-D-Glucose 1-phosphate (R01555, EC 2.4.1.8). Catalysed by maltose phosphorylase: NMS_0414.
  Maltodextrin => Maltose. Maltodextrin + H2O <=> Maltose (R11262, EC 3.2.1.1). Catalysed by alpha-amylase: NMS_1952.
